Protein lipoylation via endogenous pathway in Tolumonas auensis DSM 9187

Class: Protein modification. Proteins placed by automatic annotation (unreviewed entries).

Sub-pathway: protein N(6)-(lipoyl)lysine from octanoyl-[acyl-carrier-protein]
Step 1 of 2: lipoyl(octanoyl) transferase (EC 2.3.1.181). Genes: lipB (Tola_2835, C4LCC4)
  octanoyl-[ACP] + L-lysyl-[protein] = N(6)-octanoyl-L-lysyl-[protein] + holo-[ACP] + H(+) [RHEA:17665]
